Glutathione biosynthesis in Brachypteracias leptosomus

Class: Sulfur metabolism. Proteins placed by automatic annotation (unreviewed entries).

Sub-pathway: glutathione from L-cysteine and L-glutamate
Step 1 of 2: glutamate--cysteine ligase (EC 6.3.2.2). Genes: Gclc (BRALEP_R07796, A0A7L2VPI2)
  L-cysteine + L-glutamate + ATP = gamma-L-glutamyl-L-cysteine + ADP + phosphate + H(+) [RHEA:13285]
Step 2 of 2: glutathione synthase (EC 6.3.2.3). Genes: Gss (BRALEP_R08620, A0A7L2VQ32)
  gamma-L-glutamyl-L-cysteine + glycine + ATP = glutathione + ADP + phosphate + H(+) [RHEA:13557]
  gamma-L-glutamyl-(2S)-2-aminobutanoate + glycine + ATP = ophthalmate + ADP + phosphate + H(+) [RHEA:72075]

Not placed at a step:
Other members. Genes: Gclm (BRALEP_R06807, A0A7L2VC39)
